# Coenzyme metabolism > chlorophyll metabolism > chlorophyll catabolism > PAO-phyllobilin pathway > pheophytin pheophorbide hydrolase (PPH)

Organism: Physcomitrium patens
Source: MapMan bin assignment (PLAZA 5.0)

Genes assigned to this bin (1):
- LOC112277537 (pheophytinase, chloroplastic)

Identifier: 7.13.2.5.2
Parent bin: Coenzyme metabolism > chlorophyll metabolism > chlorophyll catabolism > PAO-phyllobilin pathway
